# Amino sugar and nucleotide sugar metabolism - Drosophila pseudoobscura
KEGG pathway dpo00520
Organism: Drosophila pseudoobscura (Eukaryotes > Animals > Insects > Diptera)
Derived from the reference map by orthology, which does not show that the pathway is active here.
Class: Metabolism > Glycan biosynthesis and metabolism

## UDP-GlcNAc biosynthesis, eukaryotes, Fru-6P => UDP-GlcNAc (module M00892, complete in this genome)
(1) D-Fructose 6-phosphate => D-Glucosamine 6-phosphate. L-Glutamine + D-Fructose 6-phosphate <=> L-Glutamate + D-Glucosamine 6-phosphate (R00768, EC 2.6.1.16). Catalysed by glutamine---fructose-6-phosphate transaminase (isomerizing): Gfat2 (4801083), Gfat1 (6897786).
(2) D-Glucosamine 6-phosphate => N-Acetyl-D-glucosamine 6-phosphate. Acetyl-CoA + D-Glucosamine 6-phosphate <=> CoA + N-Acetyl-D-glucosamine 6-phosphate (R02058, EC 2.3.1.4). Catalysed by glucosamine-phosphate N-acetyltransferase: Gnpnat (4800510).
(3) N-Acetyl-D-glucosamine 6-phosphate <=> N-Acetyl-alpha-D-glucosamine 1-phosphate (R08193, EC 5.4.2.3). Catalysed by phosphoacetylglucosamine mutase: nst (4813603).
(4) N-Acetyl-alpha-D-glucosamine 1-phosphate => UDP-N-acetyl-alpha-D-glucosamine. UTP + N-Acetyl-alpha-D-glucosamine 1-phosphate <=> Diphosphate + UDP-N-acetyl-alpha-D-glucosamine (R00416, EC 2.7.7.23). Catalysed by UDP-N-acetylglucosamine/UDP-N-acetylgalactosamine diphosphorylase: mmy (4817822).

## UDP-Glc biosynthesis, Glc => UDP-Glc (module M00549, complete in this genome)
(1) alpha-D-Glucose => alpha-D-Glucose 6-phosphate. ATP + alpha-D-Glucose <=> ADP + alpha-D-Glucose 6-phosphate (R01786, EC 2.7.1.1). Catalysed by hexokinase: Hex-t1 (4802174), Hex-C (4803365), Hex-A (4815359), Hex-t2 (6897492).
(2) alpha-D-Glucose 6-phosphate <=> D-Glucose 1-phosphate. D-Glucose 1-phosphate <=> alpha-D-Glucose 6-phosphate (R00959, EC 5.4.2.2). Catalysed by phosphoglucomutase: Pgm2a (4804580), Pgm1 (4812413).
(3) D-Glucose 1-phosphate <=> UDP-glucose. UTP + D-Glucose 1-phosphate <=> Diphosphate + UDP-glucose (R00289, EC 2.7.7.9). Catalysed by UTP--glucose-1-phosphate uridylyltransferase: UGP (4814017).

## GDP-Man biosynthesis, Man => GDP-Man (module M01015, complete in this genome)
(1) D-Mannose => D-Mannose 6-phosphate. ATP + D-Mannose <=> ADP + D-Mannose 6-phosphate (R01326, EC 2.7.1.1). Catalysed by hexokinase: Hex-t1, Hex-C, Hex-A, Hex-t2.
(2) D-Mannose 6-phosphate <=> D-Mannose 1-phosphate (R01818, EC 5.4.2.8). Catalysed by phosphomannomutase: Pmm2 (4813373).
(3) D-Mannose 1-phosphate <=> GDP-mannose. GTP + D-Mannose 1-phosphate <=> Diphosphate + GDP-mannose (R00885, EC 2.7.7.13). Catalysed by mannose-1-phosphate guanylyltransferase: Gmppb (4802517), Gmppa (4805738).

## UDP-Xyl/L-Ara biosynthesis, UDP-Glc => UDP-Xyl => UDP-L-Ala (module M00997, partly present)
(1) UDP-glucose => UDP-glucuronate. UDP-glucose + H2O + 2 NAD+ <=> UDP-glucuronate + 2 NADH + 2 H+ (R00286, EC 1.1.1.22). Catalysed by UDPglucose 6-dehydrogenase: sgl (4814032).
(2) UDP-glucuronate => UDP-D-xylose. UDP-glucuronate <=> UDP-D-xylose + CO2 (R01384, EC 4.1.1.35). Catalysed by UDP-glucuronate decarboxylase: Uxs (4814160).
(3) UDP-D-xylose <=> UDP-L-arabinose. Reaction R01473. No gene is listed for this step.

## Further reactions
- N-Acetyl-alpha-D-galactosamine 1-phosphate <=> UDP-N-acetyl-D-galactosamine. UTP + N-Acetyl-alpha-D-galactosamine 1-phosphate <=> Diphosphate + UDP-N-acetyl-D-galactosamine (R10183, EC 2.7.7.83). Catalysed by UDP-N-acetylglucosamine/UDP-N-acetylgalactosamine diphosphorylase: mmy.
- N-Acetyl-D-glucosamine => N-Acetyl-D-glucosamine 6-phosphate. ATP + N-Acetyl-D-glucosamine <=> ADP + N-Acetyl-D-glucosamine 6-phosphate (R01201, EC 2.7.1.59). Catalysed by N-acetylglucosamine kinase: Nagk (4801525).
- D-Fructose 6-phosphate <=> D-Mannose 6-phosphate. D-Mannose 6-phosphate <=> D-Fructose 6-phosphate (R00772, EC 5.3.1.8). Catalysed by mannose-6-phosphate isomerase: Mpi (4801512).
- alpha-D-Galactose 1-phosphate <=> UDP-alpha-D-galactose. UDP-glucose + alpha-D-Galactose 1-phosphate <=> D-Glucose 1-phosphate + UDP-alpha-D-galactose (R00955, EC 2.7.7.12). Catalysed by UDPglucose--hexose-1-phosphate uridylyltransferase: Galt (4816204).
- UDP-glucose <=> UDP-alpha-D-galactose (R00291, EC 5.1.3.2). Catalysed by UDP-glucose 4-epimerase: Gale (4812247).
- D-Glucosamine 6-phosphate => D-Fructose 6-phosphate. D-Glucosamine 6-phosphate + H2O <=> D-Fructose 6-phosphate + Ammonia (R00765, EC 3.5.99.6). Catalysed by glucosamine-6-phosphate deaminase: Oscillin (4817879).
- UDP-N-acetyl-alpha-D-glucosamine => Chitin. UDP-N-acetyl-alpha-D-glucosamine + Chitin <=> UDP + Chitin (R02335, EC 2.4.1.16). Catalysed by chitin synthase: kkv (4802475), Chs2 (4812360).
- Chitin => N-Acetyl-D-glucosamine. Chitin + H2O <=> N-Acetyl-D-glucosamine + Chitin (R01206, EC 3.2.1.14). Catalysed by chitinase: 117183602, Cht5 (4801307), Cht4 (4805523), Cht9 (4805524), Idgf6 (4805683), Cht2 (4812464), Cht7 (4812499), Cht11 (4816023), Cht8 (6898988), Cht12 (6898989), 6898990, 6898991, Cht10 (6903358).
- N-Acetyl-D-glucosamine 6-phosphate => D-Glucosamine 6-phosphate. N-Acetyl-D-glucosamine 6-phosphate + H2O <=> D-Glucosamine 6-phosphate + Acetate (R02059, EC 3.5.1.25). Catalysed by N-acetylglucosamine-6-phosphate deacetylase: 4814624.
- D-Glucosamine => D-Glucosamine 6-phosphate. ATP + D-Glucosamine <=> ADP + D-Glucosamine 6-phosphate (R01961, EC 2.7.1.1). Catalysed by hexokinase: Hex-t1, Hex-C, Hex-A, Hex-t2.
- Chitin => Chitobiose. Chitin + H2O <=> Chitobiose + Chitin (R02334, EC 3.2.1.14). Catalysed by chitinase: 117183602, Cht5, Cht4, Cht9, Idgf6, Cht2, Cht7, Cht11, Cht8, Cht12, 6898990, 6898991, Cht10.
- Chitobiose => N-Acetyl-D-glucosamine. Chitobiose + H2O <=> 2 N-Acetyl-D-glucosamine (R00022, EC 3.2.1.52). Catalysed by hexosaminidase: Hexo1 (4812023), Hexo2 (4814710), 6901564.
- alpha-D-Glucose 6-phosphate <=> beta-D-Fructose 6-phosphate (R02740, EC 5.3.1.9). Catalysed by glucose-6-phosphate isomerase: Pgi (4805043).
- alpha-D-Glucose 6-phosphate <=> D-Fructose 6-phosphate (R13199, EC 5.3.1.9). Catalysed by glucose-6-phosphate isomerase: Pgi.
- D-Fructose => D-Fructose 6-phosphate. ATP + D-Fructose <=> ADP + D-Fructose 6-phosphate (R00760, EC 2.7.1.1). Catalysed by hexokinase: Hex-t1, Hex-C, Hex-A, Hex-t2.
- N-Acetyl-D-galactosamine => N-Acetyl-alpha-D-galactosamine 1-phosphate. N-Acetyl-D-galactosamine + ATP <=> N-Acetyl-alpha-D-galactosamine 1-phosphate + ADP (R08967, EC 2.7.1.157). Catalysed by N-acetylgalactosamine kinase: Galk (4814010).

## Compounds on the reference map, across all species
UDP-glucose; D-Glucose; UDP-N-acetyl-alpha-D-glucosamine; UDP-alpha-D-galactose; D-Fructose 6-phosphate; D-Fructose; GDP-mannose; D-Glucose 1-phosphate; N-Acetyl-D-glucosamine; D-Mannose; UDP-glucuronate; D-Xylose; UDP-D-xylose; D-Glucuronate; UDP-N-acetyl-D-galactosamine; D-Arabinose; L-Arabinose; alpha-D-Glucose; D-Mannose 6-phosphate; GDP-L-fucose; D-Glucosamine; D-Galacturonate; D-Glucosamine 6-phosphate; N-Acetyl-D-glucosamine 6-phosphate; GDP-glucose; alpha-D-Galactose 1-phosphate; Chitin; ADP-glucose; CDP-glucose; UDP-D-galacturonate; D-Mannose 1-phosphate; N-Acetyl-D-mannosamine; alpha-D-Glucose 6-phosphate; Pectin; Chitosan; dTDP-glucose; UDP-L-arabinose; GDP-D-mannuronate; alpha-D-Galactose; L-Fucose; UDP-N-acetylmuramate; N-Acetyl-D-galactosamine; UDP-N-acetyl-D-mannosamine; UDP-apiose; Chitobiose; D-Galactosamine; GDP-L-galactose; 1,4-beta-D-Xylan; Arabinan; N-Acetylmuramate; L-Fucose 1-phosphate; UDP-alpha-D-galactofuranose; alpha-D-Xylose 1-phosphate; beta-L-Arabinose 1-phosphate; 1-Phospho-alpha-D-galacturonate; N-Acetyl-D-mannosamine 6-phosphate; N-Acetyl-alpha-D-glucosamine 1-phosphate; UDP-N-acetyl-3-(1-carboxyvinyl)-D-glucosamine; D-Glucuronate 1-phosphate; D-Glucosaminide; alpha-D-Glucosamine 1-phosphate; N-Acetyl-D-galactosamine 6-phosphate; D-Galactosamine 6-phosphate; UDP-6-sulfoquinovose; GDP-L-gulose; alpha-D-Arabinopyranose 1-phosphate; N-Acetylmuramic acid 6-phosphate; GDP-D-arabinopyranose; N-Acetyl-alpha-D-galactosamine 1-phosphate; UDP-L-arabinofuranose; 1,6-Anhydro-N-acetyl-beta-muramate; N-Acetylmuramic acid alpha-1-phosphate; alpha-D-Galactosamine 1-phosphate

## Modules complete in this genome
- UDP-Glc biosynthesis, Glc => UDP-Glc (M00549)
- UDP-GlcNAc biosynthesis, eukaryotes, Fru-6P => UDP-GlcNAc (M00892)
- UDP-GlcNAc biosynthesis, GlcNAc => UDP-GlcNAc (M01003)
- GDP-Man biosynthesis, Man => GDP-Man (M01015)
- GDP-Man biosynthesis, Fru-6P => GDP-Man (M01000)

## Related pathways
- Glycolysis / Gluconeogenesis; Pentose and glucuronate interconversions; Fructose and mannose metabolism; Galactose metabolism; Ascorbate and aldarate metabolism; Starch and sucrose metabolism; N-Glycan biosynthesis; Biosynthesis of various nucleotide sugars
